Organism: Falsigemmobacter intermedius. Proteins placed by automatic annotation (unreviewed entries).

Member: glycine hydroxymethyltransferase (EC 2.1.2.1); D-alanine 2-hydroxymethyltransferase (EC 2.1.2.7). Genes: glyA (EP867_06695, A0A444MDC2)
  (6R)-5,10-methylene-5,6,7,8-tetrahydrofolate + glycine + H2O = (6S)-5,6,7,8-tetrahydrofolate + L-serine [RHEA:15481]
  (6R)-5,10-methylene-5,6,7,8-tetrahydrofolate + D-alanine + H2O = 2-methylserine + (6S)-5,6,7,8-tetrahydrofolate [RHEA:10064]
Member: methylenetetrahydrofolate reductase (NADH) (EC 1.5.1.54); methylenetetrahydrofolate reductase [NAD(P)H] (EC 1.5.1.20). Genes: metF (EP867_07195, A0A3S3UE65)
  (6S)-5-methyl-5,6,7,8-tetrahydrofolate + NAD(+) = (6R)-5,10-methylene-5,6,7,8-tetrahydrofolate + NADH + H(+) [RHEA:19821]
Member: formate--tetrahydrofolate ligase (EC 6.3.4.3). Genes: fhs (EP867_13945, A0A444M9D6)
  (6S)-5,6,7,8-tetrahydrofolate + formate + ATP = (6R)-10-formyltetrahydrofolate + ADP + phosphate [RHEA:20221]
Member: methylenetetrahydrofolate dehydrogenase (NADP(+)) (EC 1.5.1.5); methenyltetrahydrofolate cyclohydrolase (EC 3.5.4.9). Genes: folD (EP867_13955, A0A3S3U8W3)
  (6R)-5,10-methylene-5,6,7,8-tetrahydrofolate + NADP(+) = (6R)-5,10-methenyltetrahydrofolate + NADPH [RHEA:22812]
  (6R)-5,10-methenyltetrahydrofolate + H2O = (6R)-10-formyltetrahydrofolate + H(+) [RHEA:23700]

Pathway: tetrahydrofolate interconversion (one-carbon metabolism) in Falsigemmobacter intermedius.
